RNA processing > pre-mRNA splicing > U2-type-intron-specific major spliceosome > U2 small nuclear ribonucleoprotein particle (snRNP) > splicing factor 3A complex > component SF3A3
Oryza sativa ssp. japonica, MapMan bin assignment (PLAZA 5.0)

Identifier: 16.2.1.2.3.3
Parent bin: RNA processing > pre-mRNA splicing > U2-type-intron-specific major spliceosome > U2 small nuclear ribonucleoprotein particle (snRNP) > splicing factor 3A complex

Genes assigned to this bin (1):
- LOC4333915 (splicing factor SF3a60 homolog)
